Cholesterol biosynthesis III (via desmosterol)

Organism: Citrullus lanatus
Source: Plant Reactome R-CLA-1119439; GO: obsolete cholesterol biosynthetic process via desmosterol (GO:0033489)

Inferred computationally, by protein orthology, from the curated rice pathway; names of forms and residue numbers follow that pathway's proteins.

Part of: Fatty acid and lipid metabolism

Steps, following the curated links (steps without a link are placed after those that make their inputs):

(1) 4,4-dimethyl-5alpha-cholesta-8,24-dien-3-beta-ol+NAD(P)H+O2->4alpha-hydroxymethyl-4beta-methyl-5alpha-cholesta-8,24-dien-3beta-ol+NAD(P)++H2O
4,4-dimethyl-5alpha-cholesta-8,24-dien-3-beta-ol + NAD(P)H + O2 => 4alpha-hydroxymethyl-4beta-methyl-5alpha-cholesta-8,24-dien-3beta-ol + NAD(P)+ + H2O
Compartment: cytosol
Where:
  NAD(P)H = any of NADH, NADPH
  NAD(P)+ = any of NAD+, NADP+
Next: step 2

(2) 4alpha-hydroxymethyl-4beta-methyl-5alpha-cholesta-8,24-dien-3beta-ol+NAD(P)H+O2->4alpha-formyl-4beta-methyl-5alpha-cholesta-8,24-dien-3beta-ol+NAD(P)++H2O
4alpha-hydroxymethyl-4beta-methyl-5alpha-cholesta-8,24-dien-3beta-ol + O2 + NAD(P)H => 4alpha-formyl-4beta-methyl-5alpha-cholesta-8,24-dien-3beta-ol + NAD(P)+ + 2 H2O
Compartment: cytosol
Next: step 3

(3) 4alpha-formyl-4beta-methyl-5alpha-cholesta-8,24-dien-3beta-ol+NAD(P)H+O2->4alpha-carboxy-4beta-methyl-5alpha-cholesta-8,24-dien-3beta-ol+NAD(P)++H2O
4alpha-formyl-4beta-methyl-5alpha-cholesta-8,24-dien-3beta-ol + NAD(P)H + O2 => 4alpha-carboxy-4beta-methyl-5alpha-cholesta-8,24-dien-3beta-ol + NAD(P)+ + H2O
Compartment: cytosol
Enzyme or catalyst: Cla008213, C-4 methylsterol oxidase activity (EC 1.14.18.9)

(4) 4-alpha-methyl zymosterol+NAD(P)H+O2->4alpha-hydroxymethyl-5alpha-cholesta-8,24-dien-3beta-ol+NAD(P)++H2O
4-alpha-methyl zymosterol + NAD(P)H + O2 => 4alpha-hydroxymethyl-5alpha-cholesta-8,24-dien-3beta-ol + NAD(P)+ + H2O
Compartment: cytosol
Next: step 5

(5) 4alpha-hydroxymethyl-5alpha-cholesta-8,24-dien-3beta-ol+NAD(P)H+O2->4alpha-formyl-5alpha-cholesta-8,24-dien-3beta-ol+NAD(P)++H2O
4alpha-hydroxymethyl-5alpha-cholesta-8,24-dien-3beta-ol + NAD(P)H + O2 => 4alpha-formyl-5alpha-cholesta-8,24-dien-3beta-ol + NAD(P)+ + 2 H2O
Compartment: cytosol
Next: step 6

(6) 4alpha-formyl-5alpha-cholesta-8,24-dien-3beta-ol+NAD(P)H+O2->4alpha-carboxy-5alpha-cholesta-8,24-dien-3beta-ol+NAD(P)++H2O
4alpha-formyl-5alpha-cholesta-8,24-dien-3beta-ol + NAD(P)H + O2 => 4alpha-carboxy-5alpha-cholesta-8,24-dien-3beta-ol + NAD(P)+ + H2O
Compartment: cytosol

(7) Farnesyl-diphosphate farnesyltransferase
FAPP => PPi + PSQPP
Compartment: cytosol
Enzyme or catalyst: Cla016602, obsolete farnesyl-diphosphate farnesyltransferase activity (EC 2.5.1.21)
Where:
  FAPP = 2-trans,6-trans-farnesyl diphosphate(3-)
  PSQPP = presqualene diphosphate
Next: step 8

(8) presqualene diphosphate+NAD(P)H->squalene+NAD(P)++diphosphate
PSQPP + NAD(P)H => SQNE + NAD(P)+ + PPi
Compartment: cytosol
Enzyme or catalyst: Cla016602, obsolete farnesyl-diphosphate farnesyltransferase activity (EC 2.5.1.21)
Where:
  SQNE = squalene

(9) zymosterol->5alpha-cholesta-7,24-dien-3beta-ol
ZSOL => 5alpha-cholesta-7,24-dien-3beta-ol
Compartment: cytosol
Enzyme or catalyst: Cla012759, cholestenol delta-isomerase activity (EC 5.3.3.5)
Where:
  ZSOL = zymosterol

Genes (3): Cla008213, Cla012759, Cla016602